Pathway: Quorum sensing - Corynebacterium glyciniphilum
KEGG pathway cgy02024
Organism: Corynebacterium glyciniphilum (Prokaryotes > Bacteria > Actinomycetota > Corynebacterium)
Projected from a reference pathway through KEGG orthologs, so not all of it need apply to this organism.
Class: Cellular Processes > Cellular community - prokaryotes

Genes
  trpE (CGLY_09490): Anthranilate synthase component 1 [K01657; EC 4.1.3.27]
  CGLY_00380: Hypothetical protein [K20260]
  aroG (CGLY_09800): Phospho-2-dehydro-3-deoxyheptonate aldolase AroG [K01626; EC 2.5.1.54]
  gadB (CGLY_00680): Glutamate decarboxylase [K01580; EC 4.1.1.15]
  CGLY_00305: Acyl-CoA synthetase [K01897; EC 6.2.1.3]
  fadD1 (CGLY_03090): Acyl-CoA synthetase [K01897; EC 6.2.1.3]
  fadD2 (CGLY_03095): Acyl-CoA synthetase [K01897; EC 6.2.1.3]
  CGLY_05000: Acyl-CoA synthetase [K01897; EC 6.2.1.3]
  fadD4 (CGLY_10295): Long-chain-fatty-acid-CoA ligase FadD15 [K01897; EC 6.2.1.3]
  fadD11 (CGLY_15165): Long-chain-fatty-acid-CoA ligase [K01897; EC 6.2.1.3]
  glxR (CGLY_02770): Transcriptional regulator, Crp-family [K10914]
  ribD (CGLY_08400): Riboflavin biosynthesis protein RibD [K11752; EC 3.5.4.26, 1.1.1.193]
  CGLY_13130: ABC-type transporter, substrate-binding lipoprotein [K15580]
  CGLY_13135: ABC-type transporter, permease subunit [K15581]
  CGLY_13140: ABC-type transporter, permease subunit [K15582]
  CGLY_13145: ABC-type transporter, ATPase subunit [K10823]
  CGLY_01150: ABC-type dipeptide/oligopeptide/nickel transporter, substrate-binding lipoprotein [K02035]
  CGLY_01755: Putative ABC-type dipeptide transporter, periplasmic subunit [K02035]
  CGLY_08180: ABC-type peptide transporter, substrate binding lipoprotein [K02035]
  CGLY_14560: ABC-type peptide transporter, substrate-binding lipoprotein [K02035]
  CGLY_01155: ABC-type dipeptide/oligopeptide/nickel transporter, permease subunit [K02033]
  CGLY_01750: ABC-type oligopeptide/dipeptide transporter, substrate-binding lipoprotein [K02033]
  CGLY_14555: ABC-type oligopeptide/dipeptide transporter, permease subunit [K02033]
  CGLY_01160: ABC-type putative dipeptide/oligopeptide transporter, permease subunit [K02034]
  CGLY_01745: ABC-type oligopeptide/dipeptide transporter, permease subunit [K02034]
  CGLY_14550: ABC-type transporter, permease subunit [K02034]
  CGLY_01165: ABC-type putative dipeptide/oligopeptide transporter, ATPase subunit [K02031]
  CGLY_01740: ABC-type oligopeptide transporter, ATPase subunit [K02031]
  CGLY_14545: ABC-type transporter, ATPase subunit [K02031]
  CGLY_15380: putative membrane protein [K03217]
  yidC (CGLY_16095): Membrane protein insertase YidC [K03217]
  CGLY_16755: Putative peptidase S1 and S6 chymotrypsin/Hap [K01318; EC 3.4.21.19]
  secE (CGLY_03385): Preprotein translocase subunit [K03073]
  secG (CGLY_08465): Preprotein translocase subunit SecG [K03075]
  secY (CGLY_03865): Protein translocase subunit SecY [K03076]
  secN (CGLY_08165): Preprotein translocase SecN subunit [K03210]
  secA1 (CGLY_04595): Preprotein translocase, SecA subunit [K03070; EC 7.4.2.8]
  secA2 (CGLY_09090): Protein translocase subunit SecA 2 [K03070; EC 7.4.2.8]
  ftsY (CGLY_07245): Signal recognition particle receptor FtsY [K03110]
  ffh (CGLY_07255): Signal recognition particle protein [K03106; EC 3.6.5.4]
